Mycobactin biosynthesis in Nocardioides caeni

Class: Siderophore biosynthesis. Proteins placed by automatic annotation (unreviewed entries).

Other members. Genes: E9934_18290 (A0A4S8MZP2), E9934_18300 (A0A4S8N0E8)
